DNA replication - Pandoraea vervacti
KEGG pathway pve03030
Organism: Pandoraea vervacti (Prokaryotes > Bacteria > Betaproteobacteria > Pandoraea)
The steps and any description are KEGG's general ones. This genome's genes are matched to them by orthology.
Class: Genetic Information Processing > Replication and repair

Genes
UC34_15405: DNA polymerase III subunit epsilon [K02342; EC 2.7.7.7]
UC34_16640: DNA polymerase III subunit epsilon [K02342; EC 2.7.7.7]
UC34_18910: DNA polymerase III subunit alpha [K02337; EC 2.7.7.7]
UC34_09685: DNA polymerase III, subunit gamma and tau [K02343; EC 2.7.7.7]
UC34_13610: DNA polymerase III subunit delta' [K02341; EC 2.7.7.7]
UC34_21320: DNA polymerase III subunit delta [K02340; EC 2.7.7.7]
UC34_06210: DNA polymerase III subunit chi [K02339; EC 2.7.7.7]
UC34_00075: DNA polymerase III subunit beta [K02338; EC 2.7.7.7]
UC34_10755: replicative DNA helicase [K02314; EC 5.6.2.3]
UC34_15955: DNA primase [K02316; EC 2.7.7.101]
UC34_03160: single-stranded DNA-binding protein [K03111]
UC34_16635: ribonuclease HI [K03469; EC 3.1.26.4]
UC34_11130: ribonuclease HII [K03470; EC 3.1.26.4]
UC34_16025: DNA polymerase I [K02335; EC 2.7.7.7]
ligA (UC34_11020): DNA ligase (NAD(+)) LigA [K01972; EC 6.5.1.2]
